PlantSEED subsystem: Purine de novo biosynthesis

Organism: Oryza sativa Japonica Group. PlantSEED functional roles with their genes and reactions; genes were assigned by protein similarity to curated Arabidopsis enzymes.

Adenylate kinase (EC 2.7.4.3)
  genes: LOC_Os08g01770.1, LOC_Os03g03820.1, LOC_Os12g13380.1, LOC_Os11g20790.1
  ATP + AMP <=> 2 ADP
Nucleoside diphosphate kinase (EC 2.7.4.6)
  genes: LOC_Os07g30970.1, LOC_Os10g41410.1, LOC_Os12g36194.1, LOC_Os05g51700.1, LOC_Os05g51710.1
  ATP + dCDP <=> ADP + dCTP
  ATP + dTDP <=> ADP + TTP
  ATP + GDP <=> ADP + GTP
  ATP + dUDP <=> ADP + dUTP
  ATP + CDP <=> ADP + CTP
  ATP + UDP <=> ADP + UTP
  ATP + dADP <=> ADP + dATP
  ATP + dGDP <=> ADP + dGTP
Adenylosuccinate synthetase (EC 6.3.4.4)
  genes: LOC_Os03g07840.1, LOC_Os03g49220.1
  GTP + L-Aspartate + IMP <=> Phosphate + GDP + 2 H+ + Adenylosuccinate
Adenylosuccinate lyase (EC 4.3.2.2)
  genes: LOC_Os03g19930.1
  SAICAR <=> Fumarate + AICAR
  Adenylosuccinate <=> AMP + Fumarate
Phosphoribosylaminoimidazolecarboxamide formyltransferase (EC 2.1.2.3)
  genes: LOC_Os08g10570.1
  10-Formyltetrahydrofolate + AICAR <=> Tetrahydrofolate + FAICAR
Phosphoribosylglycinamide formyltransferase (EC 2.1.2.2)
  genes: LOC_Os06g22560.1, LOC_Os05g18790.1, LOC_Os08g39160.1
  10-Formyltetrahydrofolate + GAR <=> H+ + Tetrahydrofolate + N-Formyl-GAR
Phosphoribosylformylglycinamidine synthase, glutamine amidotransferase subunit (EC 6.3.5.3)
  genes: LOC_Os01g66500.1, LOC_Os05g01440.1
  H2O + ATP + L-Glutamine + N-Formyl-GAR => ADP + Phosphate + L-Glutamate + H+ + 5'-Phosphoribosylformylglycinamidine
Phosphoribosylformylglycinamidine synthase, synthetase subunit (EC 6.3.5.3)
  genes: LOC_Os01g66500.1, LOC_Os05g01440.1
  H2O + ATP + L-Glutamine + N-Formyl-GAR => ADP + Phosphate + L-Glutamate + H+ + 5'-Phosphoribosylformylglycinamidine
Ribose-phosphate pyrophosphokinase (EC 2.7.6.1)
  genes: LOC_Os01g52530.1, LOC_Os02g48390.1, LOC_Os06g41360.1
  ATP + ribose-5-phosphate <=> AMP + H+ + PRPP
Amidophosphoribosyltransferase (EC 2.4.2.14)
  genes: LOC_Os05g35580.1, LOC_Os01g65260.1
  H2O + L-Glutamine + PRPP => PPi + L-Glutamate + 5-Phosphoribosylamine
Phosphoribosylamine--glycine ligase (EC 6.3.4.13)
  genes: LOC_Os08g09210.2, LOC_Os12g09540.1
  ATP + Glycine + 5-Phosphoribosylamine <=> ADP + Phosphate + H+ + GAR
Ribonucleotide reductase of class Ia (aerobic), alpha subunit (EC 1.17.4.1)
  genes: LOC_Os02g56100.1, LOC_Os06g07210.1
  H2O + dUTP + Ox-Thioredoxin <=> UTP + Red-Thioredoxin
  H2O + dCTP + Ox-Thioredoxin <=> CTP + Red-Thioredoxin
  H2O + dADP + Ox-Thioredoxin <=> ADP + Red-Thioredoxin
  H2O + dGDP + Ox-Thioredoxin <=> GDP + Red-Thioredoxin
  H2O + dCDP + Ox-Thioredoxin <=> CDP + Red-Thioredoxin
  H2O + dGTP + Ox-Thioredoxin <=> GTP + Red-Thioredoxin
  H2O + dUDP + Ox-Thioredoxin <=> UDP + Red-Thioredoxin
  H2O + dATP + Ox-Thioredoxin <=> ATP + Red-Thioredoxin
Ribonucleotide reductase of class Ia (aerobic), beta subunit (EC 1.17.4.1)
  genes: LOC_Os06g03720.1, LOC_Os06g14620.1
  H2O + dUTP + Ox-Thioredoxin <=> UTP + Red-Thioredoxin
  H2O + dCTP + Ox-Thioredoxin <=> CTP + Red-Thioredoxin
  H2O + dADP + Ox-Thioredoxin <=> ADP + Red-Thioredoxin
  H2O + dGDP + Ox-Thioredoxin <=> GDP + Red-Thioredoxin
  H2O + dCDP + Ox-Thioredoxin <=> CDP + Red-Thioredoxin
  H2O + dGTP + Ox-Thioredoxin <=> GTP + Red-Thioredoxin
  H2O + dUDP + Ox-Thioredoxin <=> UDP + Red-Thioredoxin
  H2O + dATP + Ox-Thioredoxin <=> ATP + Red-Thioredoxin
Phosphoribosylaminoimidazole carboxylase ATPase subunit (EC 4.1.1.21)
  genes: LOC_Os01g10280.1
  H+ + 5'-Phosphoribosyl-4-carboxy-5-aminoimidazole <=> CO2 + AIR
Phosphoribosylaminoimidazole carboxylase catalytic subunit (EC 4.1.1.21)
  genes: LOC_Os01g10280.1
  H+ + 5'-Phosphoribosyl-4-carboxy-5-aminoimidazole <=> CO2 + AIR
Phosphoribosylformylglycinamidine cyclo-ligase (EC 6.3.3.1)
  genes: LOC_Os03g61600.1
  ADP + Phosphate + H+ + AIR => ATP + 5'-Phosphoribosylformylglycinamidine
Phosphoribosylaminoimidazole-succinocarboxamide synthase (EC 6.3.2.6)
  genes: LOC_Os09g29190.1
  ATP + L-Aspartate + 5'-Phosphoribosyl-4-carboxy-5-aminoimidazole => ADP + Phosphate + 2 H+ + SAICAR
Guanylate kinase (EC 2.7.4.8)
  genes: LOC_Os12g33100.1
  ATP + GMP <=> ADP + GDP
IMP cyclohydrolase (EC 3.5.4.10)
  genes: LOC_Os08g10570.1
  H2O + IMP => FAICAR
Inosine-5'-monophosphate dehydrogenase (EC 1.1.1.205)
  genes: LOC_Os03g56800.1
  H2O + NAD + IMP <=> NADH + H+ + XMP
GMP synthase [glutamine-hydrolyzing] (EC 6.3.5.2)
  genes: LOC_Os08g23730.1
  H2O + ATP + L-Glutamine + XMP => PPi + AMP + L-Glutamate + 2 H+ + GMP

Class: Energy; Nucleic acids

MetaCyc pathways covered: 5-aminoimidazole ribonucleotide biosynthesis I; inosine-5'-phosphate biosynthesis II; superpathway of adenosine nucleotides de novo biosynthesis II